Choline biosynthesis in Gossypium raimondii

Organism: Gossypium raimondii. PlantSEED functional roles with their genes and reactions; genes were assigned by protein similarity to curated Arabidopsis enzymes.

Cholinephosphate cytidylyltransferase (EC 2.7.7.15)
  genes: Gorai.001G213900.1, Gorai.007G173200.1
  CTP + H+ + Phosphocholine <=> PPi + CDPcholine
Diacylglycerol cholinephosphotransferase (EC 2.7.8.2)
  genes: Gorai.005G154400.1, Gorai.009G327500.1, Gorai.012G184700.1, Gorai.013G102300.1
  CDPcholine + 1,2-Diacyl-sn-glycerol <=> CMP + H+ + Lecithin
Phospholipase D (EC 3.1.4.4)
  genes: Gorai.001G042400.1, Gorai.011G083000.1, Gorai.009G057800.1, Gorai.010G225600.1, Gorai.001G033300.1, Gorai.007G094300.1, Gorai.007G094100.1, Gorai.004G206700.1, Gorai.008G115700.1, Gorai.002G120800.1, Gorai.008G061600.1, Gorai.003G005500.1, Gorai.009G268500.1, Gorai.008G027300.1, Gorai.011G193900.1, Gorai.002G028800.1, Gorai.005G062100.1, Gorai.007G302800.1, Gorai.003G059700.1
  H2O + Lecithin <=> H+ + Choline + L-PHOSPHATIDATE
Phosphoethanolamine N-methyltransferase (EC 2.1.1.103)
  genes: Gorai.005G132000.1, Gorai.008G289900.1
  S-Adenosyl-L-methionine + Phosphoethanolamine <=> S-Adenosyl-homocysteine + H+ + N-Methylethanolamine phosphate
  S-Adenosyl-homocysteine + H+ + Phosphocholine => S-Adenosyl-L-methionine + Phosphodimethylethanolamine
  S-Adenosyl-L-methionine + N-Methylethanolamine phosphate <=> S-Adenosyl-homocysteine + H+ + Phosphodimethylethanolamine
L-Serine decarboxylase (EC 4.1.1.-)
  genes: Gorai.002G231300.1, Gorai.009G253400.1
  L-Serine + H+ => CO2 + Aminoethanol
Ethanolamine kinase (EC 2.7.1.82)
  genes: Gorai.004G277600.1, Gorai.001G041400.1, Gorai.010G064600.1
  ATP + Aminoethanol <=> ADP + H+ + Phosphoethanolamine

Class: Lipids

MetaCyc pathways covered: choline biosynthesis I; choline biosynthesis II; choline biosynthesis III